Organism: Lupinus albus
Source: MapMan bin assignment (PLAZA 5.0)

Hexose transporter (5):
Lalb_Chr02g0158171, Lalb_Chr14g0371641, Lalb_Chr21g0317771, Lalb_Chr22g0351381, Lalb_Chr25g0279991

Hexose transporter (2):
Lalb_Chr03g0026461, Lalb_Chr19g0139941

Inositol transporter (7):
Lalb_Chr02g0144351, Lalb_Chr02g0144371, Lalb_Chr07g0187581, Lalb_Chr11g0073361, Lalb_Chr11g0073391, Lalb_Chr13g0304321, Lalb_Chr20g0123731

Monosaccharide transporter (6):
Lalb_Chr23g0265561, Lalb_Chr09g0324831, Lalb_Chr08g0246531, Lalb_Chr11g0061381, Lalb_Chr10g0107671, Lalb_Chr05g0229511

Monosaccharide transporter (12):
Lalb_Chr01g0020261, Lalb_Chr05g0227601, Lalb_Chr09g0333491, Lalb_Chr13g0303961, Lalb_Chr14g0369331, Lalb_Chr14g0369351, Lalb_Chr15g0077031, Lalb_Chr18g0045431, Lalb_Chr18g0045471, Lalb_Chr18g0055841, Lalb_Chr24g0398941, Lalb_Chr25g0290241

Monosaccharide transporter (21):
Lalb_Chr09g0327281, Lalb_Chr05g0218141, Lalb_Chr02g0140531, Lalb_Chr02g0152511, Lalb_Chr07g0179581, Lalb_Chr08g0242031, Lalb_Chr05g0210921, Lalb_Chr15g0079691, Lalb_Chr09g0331371, Lalb_Chr06g0160601, Lalb_Chr09g0321191, Lalb_Chr17g0341551, Lalb_Chr08g0233821, Lalb_Chr06g0160591, Lalb_Chr09g0331381, Lalb_Chr23g0275781, Lalb_Chr16g0383381, Lalb_Chr21g0304631, Lalb_Chr07g0179591, Lalb_Chr08g0242041, Lalb_Chr09g0319781

Polyol/monosaccharide transporter (9):
Lalb_Chr15g0089911, Lalb_Chr03g0029311, Lalb_Chr01g0005341, Lalb_Chr03g0025771, Lalb_Chr01g0002661, Lalb_Chr16g0377901, Lalb_Chr14g0371521, Lalb_Chr18g0059751, Lalb_Chr05g0212911

MapMan bin: Solute transport > carrier-mediated transport > MFS superfamily > SP family
Identifier: 24.2.2.1
Parent bin: Solute transport > carrier-mediated transport > MFS superfamily
Child terms with annotated genes: Solute transport > carrier-mediated transport > MFS superfamily > SP family > hexose transporter (SGB/GlcT) (5); Solute transport > carrier-mediated transport > MFS superfamily > SP family > hexose transporter (VGT) (2); Solute transport > carrier-mediated transport > MFS superfamily > SP family > inositol transporter (INT) (7); Solute transport > carrier-mediated transport > MFS superfamily > SP family > monosaccharide transporter (AZT) (6); Solute transport > carrier-mediated transport > MFS superfamily > SP family > monosaccharide transporter (ERD6) (12); Solute transport > carrier-mediated transport > MFS superfamily > SP family > monosaccharide transporter (STP) (21); Solute transport > carrier-mediated transport > MFS superfamily > SP family > polyol/monosaccharide transporter (PLT) (9)
